DTTP biosynthesis in Bordetella genomosp. 2

Class: Pyrimidine metabolism. Proteins placed by automatic annotation (unreviewed entries).

Member: thymidylate synthase (EC 2.1.1.45). Genes: thyA (CAL24_19455, A0A261VEA7)
  dUMP + (6R)-5,10-methylene-5,6,7,8-tetrahydrofolate = 7,8-dihydrofolate + dTMP [RHEA:12104]
